A KEGG organism pathway
Organism: Shewanella sedimentimangrovi (Prokaryotes > Bacteria > other Gammaproteobacteria > Shewanella)
Derived from the reference map by orthology, which does not show that the pathway is active here.
Only part of this genome's gene assignments is listed here.

## Reaction sequence 1 (genes listed for only part of it)
1. Sulfate <=> Adenylyl sulfate. ATP + Sulfate <=> Diphosphate + Adenylyl sulfate (R00529, EC 2.7.7.4). Catalysed by sulfate adenylyltransferase subunit 1: cysN (JYB85_03175); sulfate adenylyltransferase subunit 2: cysD (JYB85_03170).
2. Adenylyl sulfate => 3'-Phosphoadenylyl sulfate. ATP + Adenylyl sulfate <=> ADP + 3'-Phosphoadenylyl sulfate (R00509, EC 2.7.1.25). Catalysed by adenylylsulfate kinase: cysC (JYB85_03185).
3. 3'-Phosphoadenylyl sulfate => Sulfite. Reaction R02021.
4. Sulfite <=> Hydrogen sulfide. Hydrogen sulfide + 3 NADP+ + 3 H2O <=> Sulfite + 3 NADPH + 3 H+ (R00858, EC 1.8.1.2). Catalysed by sulfite reductase (NADPH) hemoprotein beta-component: cysI (JYB85_03330).

## Reaction sequence 2
1. L-Serine => O-Acetyl-L-serine. L-Serine + Acetyl-CoA <=> O-Acetyl-L-serine + CoA (R00586, EC 2.3.1.30). Catalysed by serine O-acetyltransferase: cysE (JYB85_06885).
2. O-Acetyl-L-serine + Hydrogen sulfide => L-Cysteine. O-Acetyl-L-serine + Hydrogen sulfide <=> L-Cysteine + Acetate (R00897, EC 2.5.1.47). Catalysed by cysteine synthase: JYB85_08700, cysK (JYB85_11020).

## Further reactions
3-(Methylthio)propanoyl-CoA => 3-(Methylthio)acryloyl-CoA. 3-(Methylthio)propanoyl-CoA + Acceptor <=> 3-(Methylthio)acryloyl-CoA + Reduced acceptor (R11130, EC 1.3.99.41). Catalysed by 3-(methylsulfanyl)propanoyl-CoA dehydrogenase: JYB85_09140.
3'-Phosphoadenylyl sulfate => Adenylyl sulfate. 3'-Phosphoadenylyl sulfate + H2O <=> Adenylyl sulfate + Orthophosphate (R00508, EC 3.1.3.7). Catalysed by 3'(2'), 5'-bisphosphate nucleotidase: cysQ (JYB85_00880), cysQ (JYB85_11775).
O-Succinyl-L-homoserine + Hydrogen sulfide => Succinate + L-Homocysteine. O-Succinyl-L-homoserine + Hydrogen sulfide <=> L-Homocysteine + Succinate (R01288, EC 2.5.1.48). Catalysed by cystathionine gamma-synthase: metB (JYB85_16140).
Thiosulfate => Sulfite. Thiosulfate + Cyanide ion <=> Sulfite + Thiocyanate (R01931, EC 2.8.1.1). Catalysed by thiosulfate/3-mercaptopyruvate sulfurtransferase: JYB85_03780; thiosulfate sulfurtransferase: glpE (JYB85_00520).
L-Homoserine => O-Succinyl-L-homoserine. Succinyl-CoA + L-Homoserine <=> CoA + O-Succinyl-L-homoserine (R01777, EC 2.3.1.46). Catalysed by homoserine O-succinyltransferase/O-acetyltransferase: metA (JYB85_05940).

Name of this pathway: Sulfur metabolism - Shewanella sedimentimangrovi
KEGG pathway ssem00920
Class: Metabolism > Energy metabolism

## Modules complete in this genome
Cysteine biosynthesis, serine => cysteine (M00021)
Assimilatory sulfate reduction, sulfate => H2S (M00176)
